Organism: Mucilaginibacter gossypii. Proteins placed by automatic annotation (unreviewed entries).

Member: apolipoprotein N-acyltransferase (EC 2.3.1.269). Genes: lnt (SAMN05192573_1163, A0A1G8HR38)
  N-terminal S-1,2-diacyl-sn-glyceryl-L-cysteinyl-[lipoprotein] + a glycerophospholipid = N-acyl-S-1,2-diacyl-sn-glyceryl-L-cysteinyl-[lipoprotein] + a 2-acyl-sn-glycero-3-phospholipid + H(+) [RHEA:48228]

Pathway: lipoprotein biosynthesis (N-acyl transfer) (protein modification) in Mucilaginibacter gossypii.
